Porphyrin metabolism - Typha angustifolia (narrow-leaf cattail)
KEGG pathway tang00860
Organism: Typha angustifolia (narrow-leaf cattail) (Eukaryotes > Plants > Monocots > Cattail family)
Derived from the reference map by orthology, which does not show that the pathway is active here.
Only part of this genome's gene assignments is listed here.
Class: Metabolism > Metabolism of cofactors and vitamins

Porphyrins are a group of chemical compounds with the backbone ring structure consisting of four linked pyrrole units. Metal complexes of porphyrins, as well as those of corrinoids with the one-carbon shorter ring structure, play important biological roles. They include iron-containing heme, magnesium-containing chlorophyll, nickel-containing coenzyme F430 and cobalt-containing cobamide (such as vitamin B12 coenzyme) as shown in this map.

## Heme biosynthesis, plants and bacteria, glutamate => heme (module M00121, complete in this genome)
1. L-Glutamate => L-Glutamyl-tRNA(Glu). Reaction R05578.
2. L-Glutamyl-tRNA(Glu) => (S)-4-Amino-5-oxopentanoate. Reaction R04109.
3. (S)-4-Amino-5-oxopentanoate => 5-Aminolevulinate. 5-Aminolevulinate <=> (S)-4-Amino-5-oxopentanoate (R02272, EC 5.4.3.8). Catalysed by glutamate-1-semialdehyde 2,1-aminomutase: 140780007.
4. 5-Aminolevulinate => Porphobilinogen. 2 5-Aminolevulinate <=> Porphobilinogen + 2 H2O (R00036, EC 4.2.1.24). Catalysed by porphobilinogen synthase: 140763602.
5. Porphobilinogen => Hydroxymethylbilane. 4 Porphobilinogen + H2O <=> Hydroxymethylbilane + 4 Ammonia (R00084, EC 2.5.1.61). Catalysed by hydroxymethylbilane synthase: 140771211.
6. Hydroxymethylbilane => Uroporphyrinogen III. Hydroxymethylbilane <=> Uroporphyrinogen III + H2O (R03165, EC 4.2.1.75). Catalysed by uroporphyrinogen-III synthase: 140774051.
7. Uroporphyrinogen III => Coproporphyrinogen III. Uroporphyrinogen III <=> Coproporphyrinogen III + 4 CO2 (R03197, EC 4.1.1.37). Catalysed by uroporphyrinogen decarboxylase: 140771102.
8. Coproporphyrinogen III => Protoporphyrinogen IX. Coproporphyrinogen III + Oxygen <=> Protoporphyrinogen IX + 2 CO2 + 2 H2O (R03220, EC 1.3.3.3). Catalysed by coproporphyrinogen III oxidase: 140771822.
9. Protoporphyrinogen IX => Protoporphyrin. Reaction R03222 or R09489 or R12605.
10. Protoporphyrin => Heme. Reaction R00310.

## Siroheme biosynthesis, glutamyl-tRNA => siroheme (module M00846, partly present)
1. L-Glutamyl-tRNA(Glu) => (S)-4-Amino-5-oxopentanoate. Reaction R04109.
2. (S)-4-Amino-5-oxopentanoate => 5-Aminolevulinate. Reaction R02272 (140780007), as in step 3 of module M00121.
3. 5-Aminolevulinate => Porphobilinogen. Reaction R00036 (140763602), as in step 4 of module M00121.
4. Porphobilinogen => Hydroxymethylbilane. Reaction R00084 (140771211), as in step 5 of module M00121.
5. Hydroxymethylbilane => Uroporphyrinogen III. Reaction R03165 (140774051), as in step 6 of module M00121.
6. Uroporphyrinogen III => Precorrin 2. 2 S-Adenosyl-L-methionine + Uroporphyrinogen III <=> 2 S-Adenosyl-L-homocysteine + Precorrin 2 (R03194, EC 2.1.1.107). Catalysed by uroporphyrin-III C-methyltransferase: 140769892.
7. Precorrin 2 => Sirohydrochlorin. Reaction R03947.
8. Sirohydrochlorin => Siroheme. Siroheme + 2 H+ <=> Fe2+ + Sirohydrochlorin (R02864, EC 4.99.1.4). Catalysed by sirohydrochlorin ferrochelatase: 140765092.

## Further reactions
- Uroporphyrinogen I => Coproporphyrinogen I. Uroporphyrinogen I <=> Coproporphyrinogen I + 4 CO2 (R04972, EC 4.1.1.37). Catalysed by uroporphyrinogen decarboxylase: 140771102.
- Protoporphyrin => Magnesium protoporphyrin. ATP + Protoporphyrin + Magnesium cation + H2O <=> ADP + Orthophosphate + Magnesium protoporphyrin + 2 H+ (R03877, EC 6.6.1.1). Catalysed by magnesium chelatase subunit H: 140764158; magnesium chelatase subunit D: 140775987; magnesium chelatase subunit I: 140768183.
- Magnesium protoporphyrin => Magnesium protoporphyrin monomethyl ester. S-Adenosyl-L-methionine + Magnesium protoporphyrin <=> S-Adenosyl-L-homocysteine + Magnesium protoporphyrin monomethyl ester (R04237, EC 2.1.1.11). Catalysed by magnesium-protoporphyrin O-methyltransferase: 140771134.
- Chlorophyll a => Chlorophyllide. Chlorophyll a + H2O <=> Chlorophyllide + Phytol (R05618, EC 3.1.1.14). Catalysed by chlorophyllase: 140778542.
- Pheophorbide a => Red chlorophyll catabolite. Pheophorbide a + 2 Reduced ferredoxin + 2 H+ + Oxygen <=> Red chlorophyll catabolite + 2 Oxidized ferredoxin (R08921, EC 1.14.15.17). Catalysed by pheophorbide a oxygenase: 140765716.
- Chlorophyll b => Chlorophyllide b. Chlorophyll b + H2O <=> Chlorophyllide b + Phytol (R09068, EC 3.1.1.14). Catalysed by chlorophyllase: 140778542.
- 7(1)-Hydroxychlorophyll a => Chlorophyll a. 7(1)-Hydroxychlorophyll a + 2 Reduced ferredoxin + 2 H+ <=> Chlorophyll a + 2 Oxidized ferredoxin + H2O (R09071, EC 1.17.7.2). Catalysed by 7-hydroxymethyl chlorophyll a reductase: 140770467.
- Divinyl chlorophyllide a => Chlorophyllide. Divinyl chlorophyllide a + NADPH + H+ <=> Chlorophyllide + NADP+ (R06272, EC 1.3.1.75). Catalysed by divinyl chlorophyllide a 8-vinyl-reductase: 140775889.
- Divinylprotochlorophyllide => Protochlorophyllide. Divinylprotochlorophyllide + NADPH + H+ <=> Protochlorophyllide + NADP+ (R06896, EC 1.3.1.75). Catalysed by divinyl chlorophyllide a 8-vinyl-reductase: 140775889.
- Fe2+ => Fe3+. Oxygen + 4 Fe2+ + 4 H+ <=> 4 Fe3+ + 2 H2O (R00078, EC 1.16.3.1). Catalysed by frataxin: 140758932.
- Biliverdin => (3Z)-Phytochromobilin. (3Z)-Phytochromobilin + 2 Oxidized ferredoxin <=> Biliverdin + 2 Reduced ferredoxin (R03678, EC 1.3.7.4). Catalysed by phytochromobilin:ferredoxin oxidoreductase: 140766123.
- Heme => Heme O. Heme + H2O + trans,trans-Farnesyl diphosphate <=> Heme O + Diphosphate (R07411, EC 2.5.1.141). Catalysed by heme o synthase: 140767697.
- Heme O => Heme A. Heme O + H2O + 2 Acceptor <=> Heme A + 2 Reduced acceptor (R07412, EC 1.17.99.9). Catalysed by heme a synthase: 140777108.

## Modules complete in this genome
- Heme biosynthesis, plants and bacteria, glutamate => heme (M00121)
